Glutathione metabolism in Kutzneria kofuensis

Class: Sulfur metabolism. Proteins placed by automatic annotation (unreviewed entries).

Member: gamma-glutamyltransferase (EC 2.3.2.2); glutathione gamma-glutamate hydrolase (EC 3.4.19.13). Genes: BJ998_006983 (A0A7W9KNG6)
  an N-terminal (5-L-glutamyl)-[peptide] + an alpha-amino acid = 5-L-glutamyl amino acid + an N-terminal L-alpha-aminoacyl-[peptide] [RHEA:23904]
  glutathione + H2O = L-cysteinylglycine + L-glutamate [RHEA:28807]
  an S-substituted glutathione + H2O = an S-substituted L-cysteinylglycine + L-glutamate [RHEA:59468]
